Thiamine diphosphate biosynthesis in Crenobacter intestini

Class: Cofactor biosynthesis. Proteins placed by automatic annotation (unreviewed entries).

Sub-pathway: 4-methyl-5-(2-phosphoethyl)-thiazole from 5-(2-hydroxyethyl)-4-methylthiazole
Step 1 of 1: hydroxyethylthiazole kinase (EC 2.7.1.50). Genes: thiM (E5K04_04510, A0A4T0V283)
  5-(2-hydroxyethyl)-4-methylthiazole + ATP = 4-methyl-5-(2-phosphooxyethyl)-thiazole + ADP + H(+) [RHEA:24212]

Sub-pathway: thiamine phosphate from 4-amino-2-methyl-5-diphosphomethylpyrimidine and 4-methyl-5-(2-phosphoethyl)-thiazole
Step 1 of 1: thiamine phosphate synthase (EC 2.5.1.3). Genes: thiE (E5K04_04515, A0A4T0V281)
  2-(2-carboxy-4-methylthiazol-5-yl)ethyl phosphate + 4-amino-2-methyl-5-(diphosphooxymethyl)pyrimidine + 2 H(+) = thiamine phosphate + CO2 + diphosphate [RHEA:47848]
  2-[(2R,5Z)-2-carboxy-4-methylthiazol-5(2H)-ylidene]ethyl phosphate + 4-amino-2-methyl-5-(diphosphooxymethyl)pyrimidine + 2 H(+) = thiamine phosphate + CO2 + diphosphate [RHEA:47844]
  4-methyl-5-(2-phosphooxyethyl)-thiazole + 4-amino-2-methyl-5-(diphosphooxymethyl)pyrimidine + H(+) = thiamine phosphate + diphosphate [RHEA:22328]

Sub-pathway: thiamine diphosphate from thiamine phosphate
Step 1 of 1: thiamine-phosphate kinase (EC 2.7.4.16). Genes: thiL (E5K04_00715, A0A4T0V5E8)
  thiamine phosphate + ATP = thiamine diphosphate + ADP [RHEA:15913]

Not placed at a step:
Member: phosphomethylpyrimidine synthase (EC 4.1.99.17). Genes: thiC (E5K04_00315, A0A4T0V6M7)
  5-amino-1-(5-phospho-beta-D-ribosyl)imidazole + S-adenosyl-L-methionine = 4-amino-2-methyl-5-(phosphooxymethyl)pyrimidine + CO + 5'-deoxyadenosine + formate + L-methionine + 3 H(+) [RHEA:24840]
Member: thiazole synthase (EC 2.8.1.10). Genes: thiG (E5K04_00330, A0A4T0V584)
  [ThiS sulfur-carrier protein]-C-terminal-Gly-aminoethanethioate + 2-iminoacetate + 1-deoxy-D-xylulose 5-phosphate = [ThiS sulfur-carrier protein]-C-terminal Gly-Gly + 2-[(2R,5Z)-2-carboxy-4-methylthiazol-5(2H)-ylidene]ethyl phosphate + 2 H2O + H(+) [RHEA:26297]
Other members. Genes: E5K04_12165 (A0A4T0UP88), thiD (E5K04_04520, A0A4T0V1G3)
